Organism: Staphylococcus saccharolyticus. Proteins placed by automatic annotation (unreviewed entries).

Member: diglucosyl diacylglycerol synthase (1,6-linking) (EC 2.4.1.315). Genes: ugtP (NCTC11807_02031, A0A380H8X3)
  a 1,2-diacyl-sn-glycerol + UDP-alpha-D-glucose = a 1,2-diacyl-3-O-(beta-D-glucopyranosyl)-sn-glycerol + UDP + H(+) [RHEA:17285]
  a 1,2-diacyl-3-O-(beta-D-glucopyranosyl)-sn-glycerol + UDP-alpha-D-glucose = a 1,2-diacyl-3-O-(beta-D-Glc-(1->6)-beta-D-Glc)-sn-glycerol + UDP + H(+) [RHEA:39031]
Member: UTP--glucose-1-phosphate uridylyltransferase (EC 2.7.7.9). Genes: gtaB (NCTC11807_00565, A0A380H086)
  alpha-D-glucose 1-phosphate + UTP + H(+) = UDP-alpha-D-glucose + diphosphate [RHEA:19889]

Pathway: diglucosyl-diacylglycerol biosynthesis (glycolipid metabolism) in Staphylococcus saccharolyticus.
